Non-homologous end-joining - Jatropha curcas (Barbados nut)
KEGG pathway jcu03450
Organism: Jatropha curcas (Barbados nut) (Eukaryotes > Plants > Eudicots > Spurge family)
Projected from a reference pathway through KEGG orthologs, so not all of it need apply to this organism.
Class: Genetic Information Processing > Replication and repair

## Genes
KU70 (105636027): ATP-dependent DNA helicase 2 subunit KU70 isoform X1 [K10884]
KU80 (105643116): ATP-dependent DNA helicase 2 subunit KU80 isoform X1 [K10885]
POL{LAMBDA} (105649841): DNA polymerase lambda isoform X1 [K03512; EC 2.7.7.7, 4.2.99.-]
ATLIG4 (105631084): DNA ligase 4 [K10777; EC 6.5.1.1]
RAD50 (105633139): DNA repair protein RAD50 [K10866; EC 3.6.-.-]
MRE11 (105632819): double-strand break repair protein MRE11 isoform X1 [K10865]
105647364: flap endonuclease 1 [K04799; EC 3.1.-.-]
